Urea cycle in Kinneretia aquatilis

Class: Nitrogen metabolism. Proteins placed by automatic annotation (unreviewed entries).

Sub-pathway: L-ornithine and urea from L-arginine
Step 1 of 1: arginase (EC 3.5.3.1). Genes: rocF (C1O66_08745, A0A2N8KW23)
  L-arginine + H2O = urea + L-ornithine [RHEA:20569]
